Organism: Salmonella enterica subsp. enterica serovar Typhimurium str. 14028S. Proteins placed by automatic annotation (unreviewed entries).

Member: L-rhamnose mutarotase (EC 5.1.3.32). Genes: yiiL (STM14_4862, A0A0F6B9L7)
  alpha-L-rhamnose = beta-L-rhamnose [RHEA:25584]

Pathway: L-rhamnose metabolism (carbohydrate metabolism) in Salmonella enterica subsp. enterica serovar Typhimurium str. 14028S.
